DUMP biosynthesis in Agrilus planipennis

Class: Pyrimidine metabolism. Proteins placed by automatic annotation (unreviewed entries).

Sub-pathway: dUMP from dCTP (dUTP route)
Step 2 of 2: dUTP diphosphatase (EC 3.6.1.23). Genes: LOC108742520 (A0A1W4XLB7)
  dUTP + H2O = dUMP + diphosphate + H(+) [RHEA:10248]
